Miscellaneous in Yersinia enterocolitica subsp palearctica YE P4
Subsystem of AGORA2 Yersinia enterocolitica subsp palearctica YE P4, a genome-scale metabolic model of Yersinia enterocolitica subsp palearctica YE P4, version 2.01. It holds 19 reactions and 31 genes.

- ADP + beta-L-Aldose 1-phosphate <=> ADP-aldose + phosphate in the cytosol. ADP:alpha-D-aldose-1-phosphate adenylyltransferase, encoded by WP_020282626.1.
- Amide + H2O <=> R total + Ammonium in the cytosol. Amide hydrolase, encoded by (YEP4_RS07275 or WP_005181036.1) or (WP_005157173.1 or YEP4_RS09255) or (WP_005157118.1 or YEP4_RS09385).
- 2,3-bisphosphonato-D-glycerate(5-) + ATP + H+ <=> ADP + Cyclic 2,3-bisphospho-D-glycerate + phosphate in the cytosol. cyclic 2,3-diphosphoglycerate synthase, encoded by YEP4_RS09625 or WP_005163296.1.
- L-arginine + Glyceraldehyde 3-phosphate <=> H+ + L-N2-(2-Carboxyethyl)arginine + phosphate in the cytosol. D-Glyceraldehyde 3-phosphate phosphatase, encoded by YEP4_RS08110 or WP_005162439.1.
- CO2 + H2O <=> H+ + Bicarbonate in the cytosol. Carboxylic Acid Dissociation (EC 4.2.1.1), encoded by (WP_005156784.1 or YEP4_RS01510 or WP_005165125.1 or YEP4_RS01890) or WP_005159048.1.
- Peptidylproline-(Omega=0) <=> Peptidylproline-(Omega=180) in the cytosol. Peptidylproline Cis-Trans-Isomerase (EC 5.2.1.8), encoded by WP_005163500.1 or WP_004391442.1.
- tRNA-Containing-N7-Methylguanine + S-Adenosyl-L-homocysteine + H+ <=> tRNA-Guanine + S-Adenosyl-L-methionine in the cytosol. S-Adenosyl-L-Methionine:tRNA Guanine N7-Methyltransferase; (EC 2.1.1.33), encoded by WP_005180219.1.
- N-Substituted-Aminoacyl-tRNA + H2O => N-Substituted-Amino-Acid + tRNA in the cytosol. Aminoacyl-tRNA Aminoacylhydrolase (EC 3.1.1.29), encoded by YEP4_RS04480.
- 2-Oxocarboxylate + H+ <=> Aldehyde + CO2 in the cytosol. 2-Oxo-acid carboxy-lyase, encoded by YEP4_RS19505.
- Aldehyde + H2O + O2 => R total + Hydrogen peroxide + H+ in the cytosol. Aldehyde:oxygen oxidoreductase, encoded by WP_005164659.1.
- Primary alcohol + NAD+ <=> Aldehyde + H+ + NADH in the cytosol. primary_alcohol:NAD+ oxidoreductase, encoded by YEP4_RS14925 or WP_005159767.1.
- 2-Hydroxymethylnaphthalene + NAD+ <=> 2-Naphthaldehyde + H+ + NADH in the cytosol. alcohol:NAD+ oxidoreductase, encoded by WP_005159767.1 or YEP4_RS14925.
- 1-Hydroxymethylnaphthalene + NAD+ <=> 1-Naphthaldehyde + H+ + NADH in the cytosol. alcohol:NAD+ oxidoreductase, encoded by YEP4_RS14925 or WP_005159767.1.
- H2O + Phosphate monoester <=> H+ + alcohol + phosphate in the cytosol. Orthophosphoric-monoester phosphohydrolase (alkaline optimum), encoded by WP_005161096.1.
- NAD+ + Peptide diphthamide <=> H+ + Nicotinamide + Peptide N-(ADP-D-ribosyl)diphthamide in the cytosol. NAD+:peptide-diphthamide N-(ADP-D-ribosyl)transferase, encoded by YEP4_RS02550 or WP_005159073.1.
- [Acetyl-CoA carboxylase] phosphate + H2O <=> [Acetyl-CoA carboxylase] + H+ + phosphate in the cytosol. [Acetyl-CoA carboxylase] phosphate phosphohydrolase, encoded by WP_005157061.1.
- Hydrogen peroxide + methanol => formaldehyde + 2 H2O in the cytosol. Peroxidase (Multiple Substrates) (EC 1.11.1.21, 1.11.1.6, 1.11.1.7), encoded by (WP_020282999.1 or YEP4_RS18770) or WP_005160260.1.
- Secondary alcohol + NAD+ <=> H+ + Ketone + NADH in the cytosol. Secondary_alcohol:NAD+ oxidoreductase, encoded by YEP4_RS14925 or WP_005159767.1.
- Methylmalonate + Hydrogen peroxide + H+ <=> 2-methyl-3-oxopropanoate + H2O + O2 in the cytosol. (S)-Methylmalonate Semialdehyde:Oxygen Oxidoreductase Valine, Leucine And Isoleucine Degradation (EC 1.2.3.1), encoded by WP_005164659.1.